RNA degradation - Nocardiopsis akebiae
KEGG pathway nake03018
Organism: Nocardiopsis akebiae (Prokaryotes > Bacteria > Actinomycetota > Nocardiopsis)
Derived from the reference map by orthology, which does not show that the pathway is active here.
Class: Genetic Information Processing > Folding, sorting and degradation

## Genes
- KGD83_08175: Rne/Rng family ribonuclease [K08300; EC 3.1.26.12]
- eno (KGD83_25465): phosphopyruvate hydratase [K01689; EC 4.2.1.11]
- KGD83_07275: polyribonucleotide nucleotidyltransferase [K00962; EC 2.7.7.8]
- KGD83_08595: RecQ family ATP-dependent DNA helicase [K03654; EC 5.6.2.4]
- rho (KGD83_24220): transcription termination factor Rho [K03628]
- KGD83_22465: ribonuclease J [K12574; EC 3.1.-.-]
- dnaK (KGD83_27720): molecular chaperone DnaK [K04043]
- groL (KGD83_04265): chaperonin GroEL [K04077; EC 5.6.1.7]
- groL (KGD83_05110): chaperonin GroEL [K04077; EC 5.6.1.7]
- KGD83_25630: RNA degradosome polyphosphate kinase [K00937; EC 2.7.4.1]
- KGD83_00885: CCA tRNA nucleotidyltransferase [K00970; EC 2.7.7.19]
